Glutamine biosynthesis in Cardiobacterium hominis NCTC10426

Genome GCF_900637305.1 (Gammaproteobacteria); 2 of 6 orthologous groups present.

- GdhA, Glutamate dehydrogenase (COG0334; EC 1.4.1.2;EC 1.4.1.4): EL199_RS07130 (WP_004140087.1, 448 aa)
- GlnA, Glutamine synthetase (COG0174; EC 6.3.1.2): EL199_RS01780 (WP_004140891.1, 467 aa)
Not found in this genome: GltB1 (COG0067), GltB2 (COG0069), GltB3 (COG0070), GltD (COG0493)
